Organism: Acidithiobacillus caldus SM-1. Proteins placed by automatic annotation (unreviewed entries).

Sub-pathway: 2-amino-4-hydroxy-6-hydroxymethyl-7,8-dihydropteridine diphosphate from 7,8-dihydroneopterin triphosphate
Step 3 of 4: dihydroneopterin aldolase (EC 4.1.2.25); 7,8-dihydroneopterin epimerase (EC 5.1.99.8). Genes: Atc_2776 (F9ZTM6)
  7,8-dihydroneopterin = 6-hydroxymethyl-7,8-dihydropterin + glycolaldehyde [RHEA:10540]
  7,8-dihydroneopterin = 7,8-dihydromonapterin [RHEA:45328]

Sub-pathway: 7,8-dihydrofolate from 2-amino-4-hydroxy-6-hydroxymethyl-7,8-dihydropteridine diphosphate and 4-aminobenzoate
Step 2 of 2: tetrahydrofolate synthase (EC 6.3.2.17); dihydrofolate synthase (EC 6.3.2.12). Genes: Atc_2169 (F9ZS08)
  (6S)-5,6,7,8-tetrahydrofolyl-(gamma-L-Glu)(n) + L-glutamate + ATP = (6S)-5,6,7,8-tetrahydrofolyl-(gamma-L-Glu)(n+1) + ADP + phosphate + H(+) [RHEA:10580]
  7,8-dihydropteroate + L-glutamate + ATP = 7,8-dihydrofolate + ADP + phosphate + H(+) [RHEA:23584]
  10-formyltetrahydrofolyl-(gamma-L-Glu)(n) + L-glutamate + ATP = 10-formyltetrahydrofolyl-(gamma-L-Glu)(n+1) + ADP + phosphate + H(+) [RHEA:51904]
  (6R)-5,10-methylenetetrahydrofolyl-(gamma-L-Glu)(n) + L-glutamate + ATP = (6R)-5,10-methylenetetrahydrofolyl-(gamma-L-Glu)(n+1) + ADP + phosphate + H(+) [RHEA:51912]

Not placed at a step:
Other members. Genes: Atc_1511 (F9ZNB7), Atc_2775 (F9ZTM5)

Pathway: tetrahydrofolate biosynthesis (cofactor biosynthesis) in Acidithiobacillus caldus SM-1.
